LOC103328175 targets
Prunus mume, PlantRegMap

Method: promoter scan with the factor's binding motif, no further support

Genes with the motif in their promoter (475):
CBF, ETR1, LOC103318532, LOC103318552, LOC103318582, LOC103318622, LOC103318631, LOC103318641, LOC103318812, LOC103318818, LOC103318848, LOC103318852, LOC103318991, LOC103319084, LOC103319162, LOC103319166, LOC103319169, LOC103319187, LOC103319275, LOC103319287, LOC103319340, LOC103319344, LOC103319489, LOC103319563, LOC103319596,
LOC103319607, LOC103319732, LOC103319775, LOC103319785, LOC103319865, LOC103319872, LOC103320062, LOC103320116, LOC103320160, LOC103320182, LOC103320285, LOC103320319, LOC103320555, LOC103320576, LOC103320616, LOC103320680, LOC103320714, LOC103320744, LOC103320756, LOC103320767, LOC103320868, LOC103320887, LOC103320897, LOC103320925, LOC103320969,
LOC103320986, LOC103321107, LOC103321125, LOC103321194, LOC103321258, LOC103321343, LOC103321418, LOC103321422, LOC103321482, LOC103321584, LOC103321607, LOC103321614, LOC103321699, LOC103321800, LOC103321861, LOC103321876, LOC103321913, LOC103322005, LOC103322160, LOC103322166, LOC103322201, LOC103322356, LOC103322357, LOC103322382, LOC103322384,
LOC103322418, LOC103322429, LOC103322469, LOC103322570, LOC103322577, LOC103322714, LOC103322787, LOC103322796, LOC103322834, LOC103323160, LOC103323209, LOC103323278, LOC103323279, LOC103323315, LOC103323337, LOC103323535, LOC103323541, LOC103323542, LOC103323571, LOC103323621, LOC103323648, LOC103323683, LOC103323823, LOC103323827, LOC103324008,
LOC103324144, LOC103324154, LOC103324157, LOC103324271, LOC103324372, LOC103324499, LOC103324623, LOC103324853, LOC103324875, LOC103324923, LOC103325075, LOC103325102, LOC103325112, LOC103325280, LOC103325281, LOC103325316, LOC103325343, LOC103325387, LOC103325541, LOC103325545, LOC103325546, LOC103325609, LOC103325644, LOC103325649, LOC103325663,
LOC103325766, LOC103325871, LOC103325926, LOC103326012, LOC103326133, LOC103326258, LOC103326298, LOC103326381, LOC103326613, LOC103326620, LOC103326681, LOC103326854, LOC103326974, LOC103326975, LOC103326983, LOC103327032, LOC103327033, LOC103327038, LOC103327378, LOC103327474, LOC103327687, LOC103327737, LOC103327746, LOC103327809, LOC103327812,
LOC103327857, LOC103327914, LOC103327925, LOC103327948, LOC103327970, LOC103327990, LOC103327997, LOC103328073, LOC103328112, LOC103328139, LOC103328231, LOC103328233, LOC103328238, LOC103328265, LOC103328325, LOC103328329, LOC103328500, LOC103328505, LOC103328518, LOC103328551, LOC103328716, LOC103328924, LOC103328956, LOC103328987, LOC103329015,
LOC103329088, LOC103329097, LOC103329251, LOC103329268, LOC103329291, LOC103329362, LOC103329448, LOC103329461, LOC103329502, LOC103329534, LOC103329562, LOC103329661, LOC103329799, LOC103329824, LOC103329870, LOC103330130, LOC103330139, LOC103330192, LOC103330310, LOC103330452, LOC103330518, LOC103330594, LOC103330622, LOC103330673, LOC103330716,
LOC103330867, LOC103330900, LOC103330901, LOC103331079, LOC103331117, LOC103331126, LOC103331197, LOC103331232, LOC103331238, LOC103331245, LOC103331322, LOC103331347, LOC103331363, LOC103331392, LOC103331410, LOC103331412, LOC103331438, LOC103331603, LOC103331652, LOC103331681, LOC103331704, LOC103331709, LOC103331728, LOC103331919, LOC103332030,
LOC103332033, LOC103332064, LOC103332098, LOC103332319, LOC103332336, LOC103332346, LOC103332547, LOC103332596, LOC103332650, LOC103332664, LOC103332672, LOC103332780, LOC103332843, LOC103332895, LOC103332907, LOC103332963, LOC103333006, LOC103333018, LOC103333077, LOC103333139, LOC103333174, LOC103333175, LOC103333252, LOC103333313, LOC103333334,
LOC103333374, LOC103333411, LOC103333413, LOC103333449, LOC103333457, LOC103333458, LOC103333461, LOC103333581, LOC103333645, LOC103333657, LOC103333746, LOC103333777, LOC103333786, LOC103333921, LOC103333925, LOC103333957, LOC103334020, LOC103334155, LOC103334298, LOC103334373, LOC103334379, LOC103334395, LOC103334405, LOC103334432, LOC103334440,
LOC103334461, LOC103334496, LOC103334632, LOC103334647, LOC103334677, LOC103334721, LOC103334726, LOC103335017, LOC103335051, LOC103335086, LOC103335123, LOC103335161, LOC103335321, LOC103335384, LOC103335603, LOC103335613, LOC103335685, LOC103335749, LOC103335770, LOC103335785, LOC103335829, LOC103335861, LOC103335898, LOC103335902, LOC103335935,
LOC103335994, LOC103336079, LOC103336083, LOC103336143, LOC103336194, LOC103336274, LOC103336315, LOC103336323, LOC103336333, LOC103336446, LOC103336509, LOC103336611, LOC103336653, LOC103336704, LOC103336783, LOC103336935, LOC103337055, LOC103337071, LOC103337274, LOC103337318, LOC103337469, LOC103337480, LOC103337527, LOC103337598, LOC103337657,
LOC103337688, LOC103337751, LOC103337783, LOC103337802, LOC103337936, LOC103338110, LOC103338228, LOC103338297, LOC103338485, LOC103338518, LOC103338531, LOC103338610, LOC103338635, LOC103338691, LOC103338786, LOC103338874, LOC103338958, LOC103338975, LOC103338983, LOC103339013, LOC103339079, LOC103339082, LOC103339110, LOC103339144, LOC103339201,
LOC103339217, LOC103339233, LOC103339387, LOC103339418, LOC103339483, LOC103339670, LOC103339704, LOC103339718, LOC103339760, LOC103339812, LOC103339876, LOC103339909, LOC103339924, LOC103339933, LOC103339981, LOC103339985, LOC103340020, LOC103340046, LOC103340058, LOC103340081, LOC103340087, LOC103340125, LOC103340167, LOC103340240, LOC103340304,
LOC103340340, LOC103340348, LOC103340361, LOC103340370, LOC103340517, LOC103340531, LOC103340537, LOC103340549, LOC103340565, LOC103340648, LOC103340700, LOC103340712, LOC103340875, LOC103341011, LOC103341043, LOC103341049, LOC103341082, LOC103341090, LOC103341095, LOC103341176, LOC103341272, LOC103341413, LOC103341459, LOC103341467, LOC103341507,
LOC103341529, LOC103341540, LOC103341579, LOC103341811, LOC103341886, LOC103341929, LOC103341933, LOC103342010, LOC103342105, LOC103342233, LOC103342294, LOC103342296, LOC103342305, LOC103342347, LOC103342501, LOC103342516, LOC103342557, LOC103342610, LOC103342624, LOC103342649, LOC103342660, LOC103342719, LOC103342725, LOC103342768, LOC103342793,
LOC103342795, LOC103342800, LOC103342977, LOC103343062, LOC103343109, LOC103343151, LOC103343277, LOC103343477, LOC103343520, LOC103343521, LOC103343836, LOC103343935, LOC103343994, LOC103344108, LOC103344258, LOC103344503, LOC103344531, LOC103344561, LOC103344579, LOC103344625, LOC103344628, LOC103344629, LOC107880135, LOC107880144, LOC107880258,
LOC107880418, LOC107880729, LOC107880871, LOC107880919, LOC107880961, LOC107881002, LOC107881082, LOC107881400, LOC107881543, LOC107881690, LOC107881749, LOC107881863, LOC107881882, LOC107881913, LOC107881915, LOC107882003, LOC107882005, LOC107882007, TRNAD-GUC, TRNAF-GAA, TRNAH-GUG, TRNAK-CUU, TRNAM-CAU, TRNAR-UCU, TRNAS-AGA
